Zymosterol biosynthesis in Odobenus rosmarus divergens

Class: Steroid biosynthesis. Proteins placed by automatic annotation (unreviewed entries).

Sub-pathway: zymosterol from lanosterol
Step 5 of 6: 3beta-hydroxysteroid 3-dehydrogenase (EC 1.1.1.270); 3beta-(or 20alpha)-hydroxysteroid dehydrogenase (EC 1.1.1.210); 17beta-estradiol 17-dehydrogenase (EC 1.1.1.62). Genes: HSD17B7 (A0A2U3W5U1)
  a 3beta-hydroxysteroid + NADP(+) = a 3-oxosteroid + NADPH + H(+) [RHEA:34787]
  3-dehydro-4alpha-methylzymosterol + NADPH + H(+) = 4alpha-methylzymosterol + NADP(+) [RHEA:36379]
  5alpha-cholest-8-en-3-one + NADPH + H(+) = 5alpha-cholest-8-en-3beta-ol + NADP(+) [RHEA:46852]
  5alpha-androstane-3beta,17beta-diol + NADP(+) = 17beta-hydroxy-5alpha-androstan-3-one + NADPH + H(+) [RHEA:16297]
  4alpha-methyl-5alpha-cholest-7-en-3beta-ol + NADP(+) = 4alpha-methyl-5alpha-cholest-7-en-3-one + NADPH + H(+) [RHEA:18409]
  4alpha-methyl-5alpha-cholest-8-en-3-one + NADPH + H(+) = 4alpha-methyl-5alpha-cholest-8-en-3beta-ol + NADP(+) [RHEA:46832]
  zymosterone + NADPH + H(+) = zymosterol + NADP(+) [RHEA:33459]
  17beta-estradiol + NADP(+) = estrone + NADPH + H(+) [RHEA:24616]
